# Cell wall organisation > hemicellulose > xyloglucan > biosynthesis

Organism: Setaria italica
Source: MapMan bin assignment (PLAZA 5.0)

Cell wall organisation > hemicellulose > xyloglucan > biosynthesis > 1,4-beta-glucan synthase (CSLC) (6):
- Seita.9G075000
- Seita.2G024400
- Seita.2G211800
- Seita.6G095200
- Seita.5G331000
- Seita.3G182800

Cell wall organisation > hemicellulose > xyloglucan > biosynthesis > 1,6-alpha-xylosyltransferase (XXT) (9):
- Seita.7G321700
- Seita.1G179300
- Seita.9G435600
- Seita.7G321600
- Seita.8G032300
- Seita.8G032400
- Seita.9G430600
- Seita.9G430700
- Seita.9G430800

Cell wall organisation > hemicellulose > xyloglucan > biosynthesis > 1,2-beta-galactosyltransferase (MUR3) (1):
- Seita.9G542400

Cell wall organisation > hemicellulose > xyloglucan > biosynthesis > 1,2-alpha-fucosyltransferase (FUT) (21):
- Seita.1G123400
- Seita.1G123500
- Seita.1G330100
- Seita.1G330200
- Seita.1G330300
- Seita.1G330400
- Seita.1G330500
- Seita.2G015400
- Seita.2G104700
- Seita.2G230700
- Seita.4G081100
- Seita.4G081200
- Seita.4G081300
- Seita.4G081400
- Seita.4G081500
- Seita.4G081600
- Seita.4G081700
- Seita.4G081800
- Seita.7G116600
- Seita.7G116700
- Seita.7G116900

Cell wall organisation > hemicellulose > xyloglucan > biosynthesis > galactosyltransferase (XLT2) (2):
Seita.7G206700, Seita.7G206800

Identifier: 21.2.1.1
Parent bin: Cell wall organisation > hemicellulose > xyloglucan
Child terms with annotated genes: Cell wall organisation > hemicellulose > xyloglucan > biosynthesis > 1,4-beta-glucan synthase (CSLC) (6); Cell wall organisation > hemicellulose > xyloglucan > biosynthesis > 1,6-alpha-xylosyltransferase (XXT) (9); Cell wall organisation > hemicellulose > xyloglucan > biosynthesis > 1,2-beta-galactosyltransferase (MUR3) (1); Cell wall organisation > hemicellulose > xyloglucan > biosynthesis > 1,2-alpha-fucosyltransferase (FUT) (21); Cell wall organisation > hemicellulose > xyloglucan > biosynthesis > galactosyltransferase (XLT2) (2)
